Pathway: Biosynthesis of unsaturated fatty acids - Desulfocapsa sulfexigens
KEGG pathway dsf01040
Organism: Desulfocapsa sulfexigens (Prokaryotes > Bacteria > Thermodesulfobacteriota > Desulfocapsa)
The steps and any description are KEGG's general ones. This genome's genes are matched to them by orthology.
Class: Metabolism > Lipid metabolism

## Reactions
- Palmitoyl-CoA => Hexadecanoic acid. Palmitoyl-CoA + H2O <=> CoA + Hexadecanoic acid (R01274, EC 3.1.2.2, 3.1.2.-). Catalysed by acyl-CoA thioesterase I: UWK_00352; acyl-CoA thioesterase: UWK_02191.
